Protein glycosylation in Streptomyces caeruleatus

Class: Protein modification. Proteins placed by automatic annotation (unreviewed entries).

Other members. Genes: AQJ67_20070 (A0A101U2L3), AQJ67_28815 (A0A117RLW2)
